MapMan bin: Protein biosynthesis > organelle machinery > mitochondrial ribosome > mitochondrial ribosome-associated proteins
Species: Brassica napus
Database: MapMan bin assignment (PLAZA 5.0)
Identifier: 17.7.1.3
Parent bin: Protein biosynthesis > organelle machinery > mitochondrial ribosome
Child terms with annotated genes: Protein biosynthesis > organelle machinery > mitochondrial ribosome > mitochondrial ribosome-associated proteins > regulatory protein (PPR336) (4); Protein biosynthesis > organelle machinery > mitochondrial ribosome > mitochondrial ribosome-associated proteins > ribosome biogenesis GTPase (SIN2) (2)

Protein biosynthesis > organelle machinery > mitochondrial ribosome > mitochondrial ribosome-associated proteins > regulatory protein (PPR336) (4):
- A01p30780
- A06p08200
- C01p39120
- C05p09760

Protein biosynthesis > organelle machinery > mitochondrial ribosome > mitochondrial ribosome-associated proteins > ribosome biogenesis GTPase (SIN2) (2):
A05p02400, C04p02850
